# Lipid metabolism > fatty acid metabolism > fatty acid degradation > auxiliary degradation activities > acyl-CoA thioesterase

Organism: Chenopodium quinoa
Source: MapMan bin assignment (MapMan store resource 546)

Genes assigned to this bin (11):
- aur62002850-ra
- aur62022280-ra
- aur62022283-ra
- aur62023875-ra
- aur62034132-ra
- aur62034133-ra
- aur62034134-ra
- aur62037321-ra
- aur62044553-ra
- aur62044554-ra
- aur62044675-ra

Identifier: 5.1.9.5.4
Parent bin: Lipid metabolism > fatty acid metabolism > fatty acid degradation > auxiliary degradation activities
